One subsystem of EMBL GEMs Herbaspirillum seropedicae Z67, a genome-scale metabolic model of Herbaspirillum seropedicae Z67: 4 reactions and 2 genes.
The model file names no subsystems; reactions are grouped by the subsystem or pathway that their identifiers have in BiGG, VMH, KEGG or MetaCyc, so a group may be only a fragment of its pathway.

- CoA + 4 H+ + O-Succinylbenzoyl-CoA <-> Succinyl-CoA + Benzoyl-CoA in the cytosol. Benzoylsuccinyl-CoA thiolase, no gene assigned.
- 4 H+ + Succinyl-CoA + Benzoate <-> Succinate + Benzoyl-CoA in the cytosol. Succinyl:benzoate CoA transferase, no gene assigned.
- H2O + NAD+ + Benzaldehyde -> 2 H+ + NADH + Benzoate in the cytosol. Benzaldehyde dehydrogenase (EC 1.2.1.29), encoded by ACP92_RS22860.
- H2O + NAD+ + 4-Hydroxybenzaldehyde -> 4-Hydroxybenzoate + 2 H+ + NADH in the cytosol. VNDH 2 (EC 1.2.1.64), encoded by ACP92_RS05735.

Genes: ACP92_RS22860, ACP92_RS05735

Subsystem: Aromatic Compound degradation